One subsystem of AGORA2 Acidobacterium ailaaui PMMR2, a genome-scale metabolic model of Acidobacterium ailaaui PMMR2, version 2.01: 8 reactions and 6 genes.

1. glutamate racemase, EC 5.1.1.3
   D-Glutamate <-> L-glutamate  (cytosol)
   Genes: N655_RS0108450

2. Glutamine Synthetase, EC 6.3.1.2
   ATP + L-glutamate + Ammonium -> ADP + L-glutamine + H+ + phosphate  (cytosol)
   Genes: N655_RS0113220

3. glutaminase, EC 1.4.1.13, 1.4.7.1, 3.5.1.2, 3.5.1.38, 4.3.3.6, 6.3.4.2, 6.3.5.2, 6.3.5.4, 6.3.5.5
   L-glutamine + H2O -> L-glutamate + Ammonium  (cytosol)
   Genes: N655_RS0110500

4. glutamate dehydrogenase (NAD), EC 1.4.1.4
   L-glutamate + H2O + NAD+ -> 2-Oxoglutarate + H+ + NADH + Ammonium  (cytosol)
   Genes: N655_RS0110560

5. glutamate dehydrogenase (NADP), EC 1.4.1.4
   L-glutamate + H2O + NADP+ <-> 2-Oxoglutarate + H+ + NADPH + Ammonium  (cytosol)
   Genes: N655_RS0110560

6. L-Glutamate:NADP+ oxidoreductase (transaminating), EC 1.4.1.13
   2 L-glutamate + NADP+ <-> 2-Oxoglutarate + L-glutamine + H+ + NADPH  (cytosol)
   Genes: unknown gene and N655_RS0116005

7. 1-pyrroline-5-carboxylate dehydrogenase, EC 1.5.1.12
   1-Pyrroline-5-carboxylate + 2 H2O + NAD+ -> L-glutamate + H+ + NADH  (cytosol)
   Genes: N655_RS0103880

8. 1-pyrroline-5-carboxylate dehydrogenase, EC 1.5.1.12
   L-Glutamate 5-semialdehyde + H2O + NAD+ -> L-glutamate + 2 H+ + NADH  (cytosol)
   Genes: N655_RS0103880

Genes: N655_RS0113220, N655_RS0110560, N655_RS0110500, N655_RS0116005, N655_RS0108450, N655_RS0103880

Subsystem: Glutamate metabolism